AGORA2 Lactobacillus gasseri ERR2221164: Pyrimidine synthesis
Organism: Lactobacillus gasseri ERR2221164
23 reactions and 16 genes.
Reactions are grouped by the subsystem they have in other AGORA2 strains.

1. Carbamoyl-Phosphate Synthase (Glutamine-Hydrolysing) (CBPS), EC 6.3.5.5
   2 ATP + L-glutamine + H2O + Bicarbonate -> 2 ADP + Carbamoyl phosphate + L-glutamate + 2 H+ + phosphate  (cytoplasm)
   Genes: (ERR2221164.contigs.RAST.CDS.1760 or ERR2221164.contigs.RAST.CDS.1648) and (ERR2221164.contigs.RAST.CDS.1649 or ERR2221164.contigs.RAST.CDS.1761)
   Rhea 18636; KEGG R00575; MetaNetX MNXR96485

2. aspartate carbamoyltransferase (ASPCT), EC 2.1.3.2
   L-aspartate + Carbamoyl phosphate -> N-Carbamoyl-L-aspartate + H+ + phosphate  (cytoplasm)
   Genes: ERR2221164.contigs.RAST.CDS.1646
   Rhea 20016; KEGG R01397; MetaNetX MNXR96080

3. Dihydroorotase (DHORTS), EC 3.5.2.3
   (S)-dihydroorotate + H2O <-> N-Carbamoyl-L-aspartate + H+  (cytoplasm)
   Genes: ERR2221164.contigs.RAST.CDS.1647
   Rhea 24299; KEGG R01993; MetaNetX MNXR97428

4. CTP Synthase (Glutamine) (CTPS2), EC 6.3.4.2
   ATP + L-glutamine + H2O + UTP -> ADP + CTP + L-glutamate + 2 H+ + phosphate  (cytoplasm)
   Genes: ERR2221164.contigs.RAST.CDS.524
   Rhea 26429; KEGG R00573; MetaNetX MNXR96945

5. dihydoorotic acid dehydrogenase (quinone8) (DHORD2), EC 1.3.5.2
   (S)-dihydroorotate + Ubiquinone-8 -> Orotate + Ubiquinol-8  (cytoplasm)
   Genes: unknown gene and ERR2221164.contigs.RAST.CDS.1644
   MetaNetX MNXR68704

6. Orotidine-5-phosphate pyrophosphate phosphoribosyltransferase (OROTPT), EC 2.4.2.10
   Orotate + 5-Phospho-alpha-D-ribose 1-diphosphate -> Orotidine 5-phosphate + Diphosphate  (cytoplasm)
   Genes: ERR2221164.contigs.RAST.CDS.1642
   MetaNetX MNXR69599

7. Orotidine-5-Phosphate Decarboxylase (OMPDC), EC 4.1.1.23
   H+ + Orotidine 5-phosphate -> CO2 + UMP  (cytoplasm)
   Genes: ERR2221164.contigs.RAST.CDS.1643
   Rhea 11599; KEGG R00965; MetaNetX MNXR102190

8. dihydroorotic acid (menaquinone-8) (DHORD5), EC 1.3.5.2
   (S)-dihydroorotate + Menaquinone 8 -> Menaquinol 8 + Orotate  (cytoplasm)
   Genes: unknown gene and ERR2221164.contigs.RAST.CDS.1644
   MetaNetX MNXR26702

9. Uridine Kinase (ATP:Uridine) (URIK1), EC 2.7.1.213, 2.7.1.48
   ATP + Uridine -> ADP + H+ + UMP  (cytoplasm)
   Genes: ERR2221164.contigs.RAST.CDS.1403
   KEGG R00964; MetaNetX MNXR105162

10. cytidine kinase (dCTP:Cytidine) (URIK10), EC 2.7.1.48
   Cytidine + dCTP -> CMP + dCDP + H+  (cytoplasm)
   Genes: ERR2221164.contigs.RAST.CDS.1403
   MetaNetX MNXR73903

11. cytidine kinase (dUTP:Cytidine) (URIK11), EC 2.7.1.48
   Cytidine + dUTP -> CMP + dUDP + H+  (cytoplasm)
   Genes: ERR2221164.contigs.RAST.CDS.1403
   MetaNetX MNXR73904

12. cytidine kinase (dATP:Cytidine) (URIK12), EC 2.7.1.48
   Cytidine + dATP -> CMP + dADP + H+  (cytoplasm)
   Genes: ERR2221164.contigs.RAST.CDS.1403
   MetaNetX MNXR59265

13. cytidine kinase (dGTP:Cytidine) (URIK13), EC 2.7.1.48
   Cytidine + dGTP -> CMP + dGDP + H+  (cytoplasm)
   Genes: ERR2221164.contigs.RAST.CDS.1403
   MetaNetX MNXR73843

14. cytidine kinase (dTTP:Cytidine) (URIK14), EC 2.7.1.48
   Cytidine + dTTP -> CMP + dTDP + H+  (cytoplasm)
   Genes: ERR2221164.contigs.RAST.CDS.1403
   MetaNetX MNXR73844

15. uridine kinase (GTP:Uridine) (URIK2), EC 2.7.1.48
   GTP + Uridine -> GDP + H+ + UMP  (cytoplasm)
   Genes: ERR2221164.contigs.RAST.CDS.1403
   KEGG R00968; MetaNetX MNXR105163

16. uridine kinase (ITP:Uridine) (URIK3), EC 2.7.1.48
   ITP(3-) + Uridine -> H+ + IDP(3-) + UMP  (cytoplasm)
   Genes: ERR2221164.contigs.RAST.CDS.1403
   KEGG R00970; MetaNetX MNXR105164

17. uridine kinase (UTP:Uridine) (URIK4), EC 2.7.1.48
   Uridine + UTP -> H+ + UDP + UMP  (cytoplasm)
   Genes: ERR2221164.contigs.RAST.CDS.1403
   MetaNetX MNXR73712

18. uridine kinase (dCTP:Uridine) (URIK5), EC 2.7.1.48
   dCTP + Uridine -> dCDP + H+ + UMP  (cytoplasm)
   Genes: ERR2221164.contigs.RAST.CDS.1403
   MetaNetX MNXR73895

19. uridine kinase (dUTP:Uridine) (URIK6), EC 2.7.1.48
   dUTP + Uridine -> dUDP + H+ + UMP  (cytoplasm)
   Genes: ERR2221164.contigs.RAST.CDS.1403
   MetaNetX MNXR73896

20. uridine kinase (dATP:Uridine) (URIK7), EC 2.7.1.48
   dATP + Uridine -> dADP + H+ + UMP  (cytoplasm)
   Genes: ERR2221164.contigs.RAST.CDS.1403
   MetaNetX MNXR59266

21. uridine kinase (dGTP:Uridine) (URIK8), EC 2.7.1.48
   dGTP + Uridine -> dGDP + H+ + UMP  (cytoplasm)
   Genes: ERR2221164.contigs.RAST.CDS.1403
   MetaNetX MNXR73814

22. uridine kinase (dTTP:Uridine) (URIK9), EC 2.7.1.48
   dTTP + Uridine -> dTDP + H+ + UMP  (cytoplasm)
   Genes: ERR2221164.contigs.RAST.CDS.1403
   MetaNetX MNXR73845

23. yUMP synthetase (YUMPS), EC 4.2.1.70
   alpha-D-Ribose 5-phosphate + uracil <-> H2O + Pseudouridine 5-phosphate  (cytoplasm)
   Genes: (ERR2221164.contigs.RAST.CDS.1565 and ERR2221164.contigs.RAST.CDS.615) or (ERR2221164.contigs.RAST.CDS.801 and unknown gene and ERR2221164.contigs.RAST.CDS.1759 and unknown gene and ERR2221164.contigs.RAST.CDS.936 and unknown gene)
   MetaNetX MNXR70083